A KEGG organism pathway
Organism: Fulvivirga ulvae (Prokaryotes > Bacteria > Bacteroidota > Fulvivirga)
Derived from the reference map by orthology, which does not show that the pathway is active here.

Reactions:
1-Acyl-sn-glycerol 3-phosphate => Phosphatidate. Phosphatidate + CoA <=> 1-Acyl-sn-glycerol 3-phosphate + Acyl-CoA (R02241, EC 2.3.1.51). Catalysed by 1-acyl-sn-glycerol-3-phosphate acyltransferase: LVD17_01175, LVD17_13765.
Glycerol => sn-Glycerol 3-phosphate. ATP + Glycerol <=> ADP + sn-Glycerol 3-phosphate (R00847, EC 2.7.1.30). Catalysed by glycerol kinase: glpK (LVD17_21130).
Acyl phosphate + sn-Glycerol 3-phosphate => 1-Acyl-sn-glycerol 3-phosphate. Acyl phosphate + sn-Glycerol 3-phosphate <=> 1-Acyl-sn-glycerol 3-phosphate + Orthophosphate (R12241, EC 2.3.1.275). Catalysed by acyl phosphate:glycerol-3-phosphate acyltransferase: plsY (LVD17_09990).
1,2-Diacyl-sn-glycerol => Phosphatidate. ATP + 1,2-Diacyl-sn-glycerol <=> ADP + Phosphatidate (R02240, EC 2.7.1.107). Catalysed by diacylglycerol kinase (ATP): LVD17_15795; diacylglycerol kinase (ATP): LVD17_10190.
Digalactosyl-diacylglycerol => 1,2-Diacyl-3-beta-D-galactosyl-sn-glycerol. Digalactosyl-diacylglycerol + H2O <=> 1,2-Diacyl-3-beta-D-galactosyl-sn-glycerol + D-Galactose (R04470, EC 3.2.1.22). Catalysed by alpha-galactosidase: LVD17_00370.
D-Glyceraldehyde <=> D-Glycerate. D-Glyceraldehyde + NAD+ + H2O <=> D-Glycerate + NADH + H+ (R01752, EC 1.2.1.3). Catalysed by aldehyde dehydrogenase (NAD+): LVD17_09690.
Glycerol <=> D-Glyceraldehyde. Glycerol + NADP+ <=> D-Glyceraldehyde + NADPH + H+ (R01041, EC 1.1.1.2). Catalysed by alcohol dehydrogenase (NADP+): LVD17_10090.
Acyl-[acyl-carrier protein] => Acyl phosphate. Acyl-[acyl-carrier protein] + Orthophosphate <=> Acyl phosphate + Acyl-carrier protein (R12240, EC 2.3.1.274). Catalysed by phosphate acyltransferase: plsX (LVD17_01515).

Name of this pathway: Glycerolipid metabolism - Fulvivirga ulvae
KEGG pathway fua00561
Class: Metabolism > Lipid metabolism
